Glycogen biosynthesis in Oceaniovalibus guishaninsula JLT2003

Class: Glycan biosynthesis. Proteins placed by automatic annotation (unreviewed entries).

Member: glucose-1-phosphate adenylyltransferase (EC 2.7.7.27). Genes: glgC (OCGS_0739, K2HQF9)
  alpha-D-glucose 1-phosphate + ATP + H(+) = ADP-alpha-D-glucose + diphosphate [RHEA:12120]
Member: starch synthase (EC 2.4.1.21). Genes: glgA (OCGS_0740, K2I7Q5)
  [(1->4)-alpha-D-glucosyl](n) + ADP-alpha-D-glucose = [(1->4)-alpha-D-glucosyl](n+1) + ADP + H(+) [RHEA:18189]
Other members. Genes: glgB (OCGS_2550, K2H6R8)
